Naphthalene degradation - Actinomadura welshii
KEGG pathway aws00626
Organism: Actinomadura welshii (Prokaryotes > Bacteria > Actinomycetota > Actinomadura)
Projected from a reference pathway through KEGG orthologs, so not all of it need apply to this organism.
Class: Metabolism > Xenobiotics biodegradation and metabolism

## Reactions
1-Hydroxymethylnaphthalene => 1-Naphthaldehyde. 1-Hydroxymethylnaphthalene + NAD+ <=> 1-Naphthaldehyde + NADH + H+ (R06917, EC 1.1.1.1). Catalysed by S-(hydroxymethyl)glutathione dehydrogenase / alcohol dehydrogenase: ACN3XK_39045, ACN3XK_40815; alcohol dehydrogenase, propanol-preferring: ACN3XK_28870, ACN3XK_69030.
(2-Naphthyl)methanol => 2-Naphthaldehyde. (2-Naphthyl)methanol + NAD+ <=> 2-Naphthaldehyde + NADH + H+ (R06927, EC 1.1.1.1). Catalysed by S-(hydroxymethyl)glutathione dehydrogenase / alcohol dehydrogenase: ACN3XK_39045, ACN3XK_40815; alcohol dehydrogenase, propanol-preferring: ACN3XK_28870, ACN3XK_69030.
